Protein sumoylation in Aspergillus sclerotiicarbonarius CBS 121057

Class: Protein modification. Proteins placed by automatic annotation (unreviewed entries).

Other members. Genes: BO78DRAFT_425832 (A0A319EM48), BO78DRAFT_304837 (A0A319ESN4), BO78DRAFT_393437 (A0A319FN64)
